2-deoxy-D-ribose 1-phosphate degradation in Sulfobacillus thermosulfidooxidans DSM 9293

Class: Carbohydrate degradation. Proteins placed by automatic annotation (unreviewed entries).

Sub-pathway: D-glyceraldehyde 3-phosphate and acetaldehyde from 2-deoxy-alpha-D-ribose 1-phosphate
Step 2 of 2: deoxyribose-phosphate aldolase (EC 4.1.2.4). Genes: deoC (SAMN00768000_1403, A0A1W1WCG5)
  2-deoxy-D-ribose 5-phosphate = D-glyceraldehyde 3-phosphate + acetaldehyde [RHEA:12821]
